C5-Branched dibasic acid metabolism - Gluconobacter japonicus
KEGG pathway gjo00660
Organism: Gluconobacter japonicus (Prokaryotes > Bacteria > Alphaproteobacteria > Gluconobacter)
Projected from a reference pathway through KEGG orthologs, so not all of it need apply to this organism.
Only part of this genome's gene assignments is listed here.
Class: Metabolism > Carbohydrate metabolism

[Reactions]
(R)-2-Methylmalate <=> 2-Methylmaleate. (R)-2-Methylmalate <=> 2-Methylmaleate + H2O (R03896, EC 4.2.1.35). Catalysed by 3-isopropylmalate/(R)-2-methylmalate dehydratase small subunit: leuD (ACQW08_02995).
2-Methylmaleate <=> D-erythro-3-Methylmalate. 2-Methylmaleate + H2O <=> D-erythro-3-Methylmalate (R03898, EC 4.2.1.35). Catalysed by 3-isopropylmalate/(R)-2-methylmalate dehydratase small subunit: leuD.
D-erythro-3-Methylmalate <=> 2-Oxobutanoate. 2-Oxobutanoate + CO2 + NADH + H+ <=> D-erythro-3-Methylmalate + NAD+ (R00994, EC 1.1.1.85). Catalysed by 3-isopropylmalate dehydrogenase: leuB (ACQW08_03000).
Pyruvate => (S)-2-Acetolactate. (S)-2-Acetolactate + CO2 <=> 2 Pyruvate (R00226, EC 2.2.1.6). Catalysed by acetolactate synthase I/III small subunit: ilvN (ACQW08_12360).
